EMBL GEMs Robbsia andropogonis ICMP2807: Phosphate and sulfur
Organism: Robbsia andropogonis ICMP2807
7 reactions and 1 gene.
The model file names no subsystems; reactions are grouped by the subsystem or pathway that their identifiers have in BiGG, VMH, KEGG or MetaCyc, so a group may be only a fragment of its pathway.

- O2 + Ethanesulfonate + Flavin mononucleotide reduced → Acetaldehyde + FMN + H+ + H2O + Sulfite in the cytosol. FMN dependent monooxygenase  ethanesulfonate, encoded by ssuD.
- Methanesulfonate + O2 + Flavin mononucleotide reduced → Formaldehyde + FMN + H+ + H2O + Sulfite in the cytosol. FmnRD dependent monooxygenase  methanesulfonate, encoded by ssuD.
- O2 + Butanesulfonate + Flavin mononucleotide reduced → Butanal + FMN + H+ + H2O + Sulfite in the cytosol. FMN dependent monooxygenase  butanesulfonate, encoded by ssuD.
- O2 + Flavin mononucleotide reduced + Hexanesulfonate → FMN + H+ + H2O + Sulfite + Hexanal in the cytosol. FMN dependent monooxygenase  hexanesulfonate, encoded by ssuD.
- O2 + Taurine + Flavin mononucleotide reduced → FMN + H+ + H2O + Sulfite + Aminoacetaldehyde in the cytosol. FMN dependent monooxygenase  taurine, encoded by ssuD.
- O2 + Flavin mononucleotide reduced + Sulfoacetate → FMN + Glyoxylate + H+ + H2O + Sulfite in the cytosol. FMN dependent monooxygenase  sulfoacetate, encoded by ssuD.
- O2 + Flavin mononucleotide reduced + Isethionate → FMN + Glycolaldehyde + H+ + H2O + Sulfite in the cytosol. FMN dependent monooxygenase  isethionate, encoded by ssuD.